Phytohormone action > brassinosteroid
Gossypium hirsutum, MapMan bin assignment (PLAZA 5.0)

Identifier: 11.3
Parent bin: Phytohormone action
Child terms with annotated genes: Phytohormone action > brassinosteroid > biosynthesis (18); Phytohormone action > brassinosteroid > perception and signal transduction (92); Phytohormone action > brassinosteroid > conjugation and degradation (13)

Phytohormone action > brassinosteroid > biosynthesis (18):
Gohir.A02G168200, Gohir.A04G088000, Gohir.A05G134400, Gohir.A06G164100, Gohir.A07G079400, Gohir.A07G180600, Gohir.A10G235200, Gohir.A11G184700, Gohir.A13G084100, Gohir.D03G011800, Gohir.D04G128400, Gohir.D05G136400, Gohir.D06G169200, Gohir.D07G084700, Gohir.D07G187300, Gohir.D10G247600, Gohir.D11G191100, Gohir.D13G083600

Phytohormone action > brassinosteroid > perception and signal transduction (92):
Gohir.A01G052400, Gohir.A01G056200, Gohir.A01G119100, Gohir.A01G145100, Gohir.A01G173300, Gohir.A01G224000, Gohir.A02G083800, Gohir.A02G136300, Gohir.A03G047100, Gohir.A03G116700, Gohir.A03G171900, Gohir.A04G000900, Gohir.A04G095200, Gohir.A04G112500, Gohir.A04G112600, Gohir.A05G077800, Gohir.A05G091400, Gohir.A05G180300, Gohir.A05G196300, Gohir.A05G201800, Gohir.A05G260200, Gohir.A06G017400, Gohir.A06G109300, Gohir.A06G199000, Gohir.A06G199900,
Gohir.A07G102100, Gohir.A08G007100, Gohir.A08G044500, Gohir.A08G234800, Gohir.A09G001800, Gohir.A09G074600, Gohir.A09G074700, Gohir.A09G100200, Gohir.A09G162200, Gohir.A09G192500, Gohir.A10G033800, Gohir.A10G242900, Gohir.A11G054100, Gohir.A11G118900, Gohir.A11G224700, Gohir.A11G287500, Gohir.A12G034100, Gohir.A12G109500, Gohir.A12G228100, Gohir.A13G065900, Gohir.D01G041800, Gohir.D01G042776, Gohir.D01G107300, Gohir.D01G135200, Gohir.D01G164900,
Gohir.D01G213100, Gohir.D02G094100, Gohir.D02G099300, Gohir.D02G195200, Gohir.D03G047100, Gohir.D03G120100, Gohir.D04G135200, Gohir.D04G153700, Gohir.D04G153800, Gohir.D05G080600, Gohir.D05G092300, Gohir.D05G183300, Gohir.D05G199400, Gohir.D05G204900, Gohir.D05G262100, Gohir.D05G388700, Gohir.D06G015500, Gohir.D06G113500, Gohir.D06G206300, Gohir.D06G207200, Gohir.D08G017200, Gohir.D08G054200, Gohir.D08G255200, Gohir.D09G001500, Gohir.D09G074400,
Gohir.D09G074501, Gohir.D09G099600, Gohir.D09G157800, Gohir.D09G186700, Gohir.D10G034500, Gohir.D10G254900, Gohir.D11G057600, Gohir.D11G123800, Gohir.D11G227300, Gohir.D11G305400, Gohir.D11G305515, Gohir.D12G038400, Gohir.D12G112600, Gohir.D12G230600, Gohir.D13G055600, Gohir.D13G055800, Gohir.D13G055900

Phytohormone action > brassinosteroid > conjugation and degradation (13):
Gohir.A05G019200 Gohir.A05G058000 Gohir.A06G057900 Gohir.A07G002400 Gohir.A08G239600 Gohir.A13G179900 Gohir.D05G020200 Gohir.D05G060000 Gohir.D06G056200 Gohir.D07G002700 Gohir.D08G260200 Gohir.D13G085100 Gohir.D13G188000
